Gut microbiome atlas model msp_0165: Peptidoglycan biosynthesis
Organism: unclassified Lachnospiraceae (metagenomic species pangenome msp_0165)
10 reactions.
The model file names no subsystems; reactions are grouped by the subsystem or pathway that their identifiers have in BiGG, VMH, KEGG or MetaCyc, so a group may be only a fragment of its pathway.

1. UDP-N-acetylmuramoyl-L-alanyl-D-glutamyl-L-lysine:alanyl-D-alanine (rxn03140), EC 6.3.2.10
   ATP + Ala-Ala + UDP-N-acetylmuramoyl-L-alanyl-D-glutamyl-L-lysine => ADP + Phosphate + H+ + UDP-N-acetylmuramoyl-L-alanyl-D-glutamyl-L-lysyl-D-alanyl-D-alanine  (cytosol)

2. UDP-N-acetylmuramoyl-L-alanyl-D-glutamyl-L-lysine:alanyl-D-alanine (rxn03141), EC 6.3.2.10
   ATP + Ala-Ala + UDP-N-acetylmuramoyl-L-alanyl-gamma-D-glutamyl-L-lysine => ADP + Phosphate + H+ + UDPMurAc(oyl-L-Ala-D-gamma-Glu-L-Lys-D-Ala-D-Ala)  (cytosol)

3. UDPMurAc(oyl-L-Ala-D-gamma-Glu-L-Lys-D-Ala-D-Ala):undecaprenyl- (rxn03903), EC 2.7.8.13
   Undecaprenylphosphate + UDPMurAc(oyl-L-Ala-D-gamma-Glu-L-Lys-D-Ala-D-Ala) <=> UMP + MurAc(oyl-L-Ala-D-gamma-Glu-L-Lys-D-Ala-D-Ala)-diphospho- undecaprenol  (cytosol)

4. UDPMurAc(oyl-L-Ala-D-gamma-Glu-L-Lys-D-Ala-D-Ala):undecaprenyl- (rxn03904), EC 2.7.8.13
   Undecaprenylphosphate + UDP-N-acetylmuramoyl-L-alanyl-D-glutamyl-6-carboxy-L-lysyl-D-alanyl- D-alanine <=> UMP + Undecaprenyl-diphospho-N-acetylmuramoyl-L-alanyl-D-glutamyl-meso-2-6-diaminopimeloyl-D-alanyl-D-alanine  (cytosol)

5. UDP-N-acetylglucosamine-N-acetylmuramyl-(pentapeptide)pyrophosphoryl-undecaprenol N-acetylglucosamine transferase (rxn03408), EC 2.4.1.227
   UDP-N-acetylglucosamine + Undecaprenyl-diphospho-N-acetylmuramoyl-L-alanyl-D-glutamyl-meso-2-6-diaminopimeloyl-D-alanyl-D-alanine <=> UDP + Undecaprenyl-diphospho-N-acetylmuramoyl--N-acetylglucosamine-L-ala-D-glu-meso-2-6-diaminopimeloyl-D-ala-D-ala  (cytosol)

6. UDP-N-acetylglucosamine-N-acetylmuramyl-(pentapeptide)pyrophosphoryl-undecaprenol N-acetylglucosamine transferase (rxn03933), EC 2.4.1.227
   UDP-N-acetylglucosamine + MurAc(oyl-L-Ala-D-gamma-Glu-L-Lys-D-Ala-D-Ala)-diphospho- undecaprenol <=> UDP + Undecaprenyl-diphospho-N-acetylmuramoyl-(N-acetylglucosamine)-L-alanyl-gamma-D-glutamyl-L-lysyl-D-alanyl-D-alanine  (cytosol)

7. Undecaprenyl-diphospho-N-acetylmuramoyl-(N-acetylglucosamine)- (rxn03407), EC 6.3.1.2
   ATP + NH3 + Undecaprenyl-diphospho-N-acetylmuramoyl-(N-acetylglucosamine)-L-alanyl-gamma-D-glutamyl-L-lysyl-D-alanyl-D-alanine => ADP + Phosphate + H+ + Undecaprenyl-diphospho-N-acetylmuramoyl-(N-acetylglucosamine)-L-alanyl-D-isoglutaminyl-L-lysyl-D-alanyl-D-alanine  (cytosol)

8. L-alanyl-tRNA:undecaprenyl-diphospho-N-acetylmuramoyl-(N-acetylglucosamine)-L-alanyl-gamma-D-glutamyl-L-lysyl-D-alanyl-D-alanine N6-alanyltransferase (rxn13996), EC 2.3.2.10
   Undecaprenyl-diphospho-N-acetylmuramoyl-(N-acetylglucosamine)-L-alanyl-gamma-D-glutamyl-L-lysyl-D-alanyl-D-alanine + L-Alanyl-tRNA <=> tRNA(Ala) + Undecaprenyl-diphospho-N-acetylmuramoyl-(N-acetylglucosamine)-L-alanyl-gamma-D-glutamyl-L-lysyl-(L-alanyl)-D-alanyl-D-alanine  (cytosol)

9. ATP:undecaprenol phosphotransferase (rxn03900), EC 2.7.1.66
   ATP + Undecaprenol => ADP + Undecaprenylphosphate  (cytosol)

10. Undecaprenyl-diphosphate phosphohydrolase (rxn03901), EC 3.6.1.27
   H2O + Bactoprenyl diphosphate => Phosphate + H+ + Undecaprenylphosphate  (cytosol)